Nitrogen metabolism - Aspergillus flavus
KEGG pathway afv00910
Organism: Aspergillus flavus (Eukaryotes > Fungi > Ascomycetes > Eurotiomycetes)
Derived from the reference map by orthology, which does not show that the pathway is active here.
Class: Metabolism > Energy metabolism

[Assimilatory nitrate reduction, nitrate => ammonia (module M00531, complete in this genome)]
Step 1: Nitrate => Nitrite. Nitrite + NAD+ + H2O <=> Nitrate + NADH + H+ (R00794, EC 1.7.1.1, 1.7.1.2). Catalysed by nitrate reductase (NAD(P)H): AFLA_002348. Alternatively: Nitrite + NADP+ + H2O <=> Nitrate + NADPH + H+ (R00796, EC 1.7.1.2, 1.7.1.3). Catalysed by nitrate reductase (NAD(P)H): AFLA_002348.
Step 2: Nitrite => Ammonia. Ammonia + 3 NAD+ + 2 H2O <=> Nitrite + 3 NADH + 3 H+ (R00787, EC 1.7.1.4). Catalysed by nitrite reductase (NAD(P)H): AFLA_002347. Alternatively: Ammonia + 3 NADP+ + 2 H2O <=> Nitrite + 3 NADPH + 3 H+ (R00789, EC 1.7.1.4). Catalysed by nitrite reductase (NAD(P)H): AFLA_002347.

[Further reactions]
- Ammonia => L-Glutamine. ATP + L-Glutamate + Ammonia <=> ADP + Orthophosphate + L-Glutamine (R00253, EC 6.3.1.2). Catalysed by glutamine synthetase: AFLA_006216, AFLA_007707, AFLA_010811, AFLA_011089.
- L-Glutamate <=> Ammonia. L-Glutamate + NAD+ + H2O <=> 2-Oxoglutarate + Ammonia + NADH + H+ (R00243, EC 1.4.1.2). Catalysed by glutamate dehydrogenase: AFLA_012851.
- L-Glutamate <=> Ammonia. L-Glutamate + NADP+ + H2O <=> 2-Oxoglutarate + Ammonia + NADPH + H+ (R00248, EC 1.4.1.4). Catalysed by glutamate dehydrogenase (NADP+): AFLA_007278.
- L-Glutamine => L-Glutamate. 2 L-Glutamate + NAD+ <=> L-Glutamine + 2-Oxoglutarate + NADH + H+ (R00093, EC 1.4.1.14). Catalysed by glutamate synthase (NADH): AFLA_002716.
- CO2 => HCO3-. HCO3- + H+ <=> CO2 + H2O (R10092, EC 4.2.1.1). Catalysed by carbonic anhydrase: AFLA_000573.
- HCO3- + Cyanate => Carbamate. Cyanate + H+ + HCO3- <=> CO2 + Carbamate (R03546, EC 4.2.1.104). Catalysed by cyanate lyase: AFLA_011640.
- Nitric oxide => Nitrous oxide. 2 Nitric oxide + NADH + H+ <=> Nitrous oxide + NAD+ + H2O (R02492, EC 1.7.1.14). Catalysed by fungal nitric oxide reductase: AFLA_011427.
- Nitric oxide => Nitrous oxide. 2 Nitric oxide + NADPH + H+ <=> Nitrous oxide + NADP+ + H2O (R09446, EC 1.7.1.14). Catalysed by fungal nitric oxide reductase: AFLA_011427.
- Nitric oxide => Nitrous oxide. Nitric oxide + Azide <=> Nitrous oxide + Nitrogen (R09808, EC 1.7.1.14). Catalysed by fungal nitric oxide reductase: AFLA_011427.
- Nitric oxide => Nitrous oxide. Nitric oxide + Ammonia <=> Nitrous oxide + H2O (R09809, EC 1.7.1.14). Catalysed by fungal nitric oxide reductase: AFLA_011427.
- 2-Nitropropane => Nitrite. Ethylnitronate + Oxygen + Reduced FMN <=> Acetaldehyde + Nitrite + FMN + H2O (R00025, EC 1.13.12.16). Catalysed by nitronate monooxygenase: AFLA_000310, AFLA_001747, AFLA_003644, AFLA_012436.
- Formamide => Ammonia + Formate. Formamide + H2O <=> Formate + Ammonia (R00524, EC 3.5.1.49). Catalysed by formamidase: AFLA_007858.
- Nitrile => Ammonia. Nitrile + 2 H2O <=> Carboxylate + Ammonia (R00540, EC 3.5.5.1). Catalysed by nitrilase: AFLA_001219, AFLA_010081, AFLA_010278, AFLA_011398.
- Nitroalkane => Nitrite. Nitroalkane + H2O + Oxygen <=> Aldehyde + Nitrite + Hydrogen peroxide (R10388, EC 1.7.3.1). Catalysed by nitroalkane oxidase: AFLA_013415.
- Nitroalkane => Nitrite. Nitroalkane + H2O + Oxygen <=> Ketone + Nitrite + Hydrogen peroxide (R10389, EC 1.7.3.1). Catalysed by nitroalkane oxidase: AFLA_013415.

[Other genes on the map]
- AFLA_002346: hypothetical protein [K02575]

[Modules complete in this genome]
- Assimilatory nitrate reduction, nitrate => ammonia (M00531)
